Organism: BD1-7 clade bacterium. Proteins placed by automatic annotation (unreviewed entries).

Member: glucosamine-1-phosphate N-acetyltransferase (EC 2.3.1.157); UDP-N-acetylglucosamine diphosphorylase (EC 2.7.7.23). Genes: glmU (OPDIPICF_01915, A0A5S9QGX7)
  alpha-D-glucosamine 1-phosphate + acetyl-CoA = N-acetyl-alpha-D-glucosamine 1-phosphate + CoA + H(+) [RHEA:13725]
  N-acetyl-alpha-D-glucosamine 1-phosphate + UTP + H(+) = UDP-N-acetyl-alpha-D-glucosamine + diphosphate [RHEA:13509]
Member: UDP-3-O-(3-hydroxymyristoyl)glucosamine N-acyltransferase (EC 2.3.1.191). Genes: lpxD (OPDIPICF_01392, A0A5S9PVB0)
  a UDP-3-O-[(3R)-3-hydroxyacyl]-alpha-D-glucosamine + a (3R)-hydroxyacyl-[ACP] = a UDP-2-N,3-O-bis[(3R)-3-hydroxyacyl]-alpha-D-glucosamine + holo-[ACP] + H(+) [RHEA:53836]
Member: lipid-A-disaccharide synthase (EC 2.4.1.182). Genes: lpxB (OPDIPICF_01394, A0A5S9PV70)
  a lipid X + a UDP-2-N,3-O-bis[(3R)-3-hydroxyacyl]-alpha-D-glucosamine = a lipid A disaccharide + UDP + H(+) [RHEA:67828]

Pathway: LPS lipid A biosynthesis (bacterial outer membrane biogenesis) in BD1-7 clade bacterium.
